AGORA2 Staphylococcus pettenkoferi VCU012: Histidine metabolism
Organism: Staphylococcus pettenkoferi VCU012
5 reactions and 8 genes.

1. Histidase (HISD), EC 4.3.1.3
   L-histidine => Ammonium + Urocanate  (cytosol)
   Genes: g.28242.CDS.1367

2. Urocanase (URCN), EC 4.2.1.49
   H2O + Urocanate => 4-Imidazolone-5-propanoate  (cytosol)
   Genes: g.28242.CDS.1690

3. Imidazolonepropionase (IZPN), EC 3.5.2.7
   4-Imidazolone-5-propanoate + H2O => N-Formimidoyl-L-glutamate + H+  (cytosol)
   Genes: g.28242.CDS.1519 or g.28242.CDS.879

4. formimidoylglutamase (FGLU), EC 3.5.3.8
   N-Formimidoyl-L-glutamate + H2O + H+ => Formamide + L-glutamate  (cytosol)
   Genes: g.28242.CDS.1843 or g.28242.CDS.1133

5. Imidazole Acetaldeyde Dehydrogenase (IMACTD), EC 1.2.1.3
   H2O + imidazole-4-acetaldehyde + NAD+ => 2 H+ + imidazol-4-ylacetate + NADH  (cytosol)
   Genes: g.28242.CDS.2158 or g.28242.CDS.272

Genes: g.28242.CDS.1843, g.28242.CDS.1133, g.28242.CDS.1367, g.28242.CDS.2158, g.28242.CDS.272, g.28242.CDS.1519, g.28242.CDS.879, g.28242.CDS.1690